Organism: Calderihabitans maritimus. Proteins placed by automatic annotation (unreviewed entries).

Member: trehalose-phosphatase (EC 3.1.3.12). Genes: KKC1_12460 (A0A1Z5HRU3)
  alpha,alpha-trehalose 6-phosphate + H2O = alpha,alpha-trehalose + phosphate [RHEA:23420]

Pathway: trehalose biosynthesis (glycan biosynthesis) in Calderihabitans maritimus.
